Reactions with no subsystem in Metallibacterium scheffleri DKE6
Subsystem of EMBL GEMs Metallibacterium scheffleri DKE6, a genome-scale metabolic model of Metallibacterium scheffleri DKE6. It holds 18 reactions and 8 genes.

1. L-alanine dehydrogenase (ALAD_syn), EC 1.4.1.1
   H+ + NADH + Ammonium + Pyruvate -> L-Alanine + H2O + NAD+  (cytosol)
   Genes: WP_081128099.1

2. Biomass reaction (Growth)
   0.000215957 10-Formyltetrahydrofolate + 0.497466 L-Alanine + 0.000215957 S-Adenosyl-L-methionine + 0.286451 L-Arginine + 0.233442 L-Asparagine + 0.233442 L-Aspartate + 52.4155 ATP + 0.00504062 Calcium + 0.00504062 Chloride + 0.000557809 CoA + 9.68419e-05 Co2+ + 0.129292 CTP + 0.000686609 Cu2+ + 0.0886878 L-Cysteine + 0.0253397 DATP + 0.0261638 DCTP + 0.0261638 DGTP + 0.0253397 DTTP + 0.000215957 FAD + 0.00650293 Fe2+ + 0.00756142 Fe3+ + 0.254849 L-Glutamine + 0.254849 L-Glutamate + 0.59329 Glycine + 0.208303 GTP + 47.0666 H2O + 0.0917461 L-Histidine + 0.281354 L-Isoleucine + 0.189029 Potassium + 0.436303 L-Leucine + 0.332324 L-Lysine + 0.148832 L-Methionine + 0.00840103 Magnesium + 0.000215957 5,10-Methylenetetrahydrofolate + 0.000669178 Mn2+ + 9.68419e-05 Menaquinol 8 + 0.00177318 NAD+ + 0.000432883 NADP+ + 0.179414 L-Phenylalanine + 0.214074 L-Proline + 0.000215957 Pyridoxal 5'-phosphate + 0.000215957 Riboflavin + 0.208977 L-Serine + 0.004201 Sulfate + 0.000215957 5,6,7,8-Tetrahydrofolate + 0.000215957 Thiamine diphosphate + 0.245675 L-Threonine + 0.0550478 L-Tryptophan + 0.133541 L-Tyrosine + 0.0968419 Undecaprenyl-diphospho-N-acetylmuramoyl-(N-acetylglucosamine)-L-ala-D-glu-meso-2,6-diaminopimeloyl-D-ala-D-ala + 0.139553 UTP + 0.409798 L-Valine + 0.000330231 Zinc -> 52.2462 ADP + 52.2462 H+ + 52.242 Phosphate + 0.749462 Diphosphate  (cytosol)

3. Arsenate reductase (thioredoxin) (ASR2), EC 1.20.4.4
   Arsenate + Reduced thioredoxin -> Arsenite + H2O + Oxidized thioredoxin  (cytosol)

4. 3 hydroxyacyl CoA dehydratase  3 hydroxydodecanoyl CoA (ECOAH5_2)
   (S)-3-Hydroxydodecanoyl-CoA <-> H2O + Trans Dodec 2 enoyl CoA  (cytosol)

5. Glutaredoxin reductase (GRXR), EC 1.8.4.2
   Glutaredoxin (oxidized) + 2 Reduced glutathione -> Glutaredoxin (reduced) + Oxidized glutathione  (cytosol)
   Genes: WP_081126632.1 or WP_081129978.1

6. SCYSSL (SCYSSL_1)
   2 Reduced glutathione + S-Sulfo-L-cysteine <-> L-Cysteine + Oxidized glutathione + H+ + Sulfite  (cytosol)

7. 3 hydroxyacyl CoA dehydrogenase  acetoacetyl CoA (HACD1_2)
   Acetoacetyl-CoA + H+ + NADH <-> NAD+ + S 3 Hydroxybutyryl CoA  (cytosol)
   Genes: WP_081127569.1

8. 3 hydroxyacyl CoA dehydratase  3 hydroxybutanoyl CoA (ECOAH1_2)
   S 3 Hydroxybutyryl CoA <-> Crotonoyl-CoA + H2O  (cytosol)

9. 2-hydroxyhepta-2,4-diene-1,7-dioate isomerase (HHDDI_1)
   2-Hydroxyhepta-2-4-dienedioate <-> 2-Oxohept-3-ene-1,7-dioate  (cytosol)

10. Acetohydroxy acid isomeroreductase (KARA1i), EC 1.1.1.86
   (S)-2-Acetolactate + H+ + NADPH -> (R)-2,3-Dihydroxy-3-methylbutanoate + NADP+  (cytosol)
   Genes: WP_081127223.1

11. 3-ketoacyl-CoA thiolase (KAT2), EC 2.3.1.9
   3-Oxohexanoyl-CoA + CoA -> Acetyl-CoA + Butanoyl-CoA  (cytosol)
   Genes: WP_081126058.1 or WP_081128416.1

12. Hydroxymethylglutaryl CoA synthase (ir) (HMGCOASi), EC 2.3.3.10
   Acetoacetyl-CoA + Acetyl-CoA + H2O -> CoA + H+ + Hydroxymethylglutaryl CoA  (cytosol)

13. 3-ketoacyl-CoA thiolase (KAT3), EC 2.3.1.9
   3-Oxooctanoyl-CoA + CoA -> Acetyl-CoA + Hexanoyl-CoA (n-C6:0CoA)  (cytosol)
   Genes: WP_081126058.1

14. 3-ketoacyl-CoA thiolase (KAT4), EC 2.3.1.9
   3-Oxodecanoyl-CoA + CoA -> Acetyl-CoA + Octanoyl-CoA (n-C8:0CoA)  (cytosol)
   Genes: WP_081126058.1

15. 3-ketoacyl-CoA thiolase (KAT5), EC 2.3.1.9
   3-Oxododecanoyl-CoA + CoA -> Acetyl-CoA + Decanoyl-CoA (n-C10:0CoA)  (cytosol)
   Genes: WP_081126058.1

16. 3-ketoacyl-CoA thiolase (KAT6), EC 2.3.1.9
   3-Oxotetradecanoyl-CoA + CoA -> Acetyl-CoA + Dodecanoyl-CoA (n-C12:0CoA)  (cytosol)
   Genes: WP_081126058.1

17. 3-ketoacyl-CoA thiolase (KAT7), EC 2.3.1.9
   3-Oxohexadecanoyl-CoA + CoA -> Acetyl-CoA + Tetradecanoyl-CoA (n-C14:0CoA)  (cytosol)
   Genes: WP_081126058.1

18. Succinyldiaminopimelate transaminase (SDPTAi), EC 2.6.1.17
   L-Glutamate + N-Succinyl-2-L-amino-6-oxoheptanedioate -> 2-Oxoglutarate + N-Succinyl-LL-2,6-diaminoheptanedioate  (cytosol)
   Genes: WP_081126398.1

Genes: WP_081128099.1, WP_081126632.1, WP_081129978.1, WP_081127569.1, WP_081127223.1, WP_081126058.1, WP_081128416.1, WP_081126398.1